L-homocysteine biosynthesis in Gymnopilus dilepis

Class: Amino-acid biosynthesis. Proteins placed by automatic annotation (unreviewed entries).

Sub-pathway: L-homocysteine from S-adenosyl-L-homocysteine
Step 1 of 1: adenosylhomocysteinase (EC 3.13.2.1). Genes: CVT26_014256 (A0A409VXE5)
  S-adenosyl-L-homocysteine + H2O = L-homocysteine + adenosine [RHEA:21708]
